One subsystem of AGORA2 Atopobium vaginae PB189 T1 4, a genome-scale metabolic model of Atopobium vaginae PB189 T1 4, version 2.01: 75 reactions and 7 genes.

1. 14-methyl-hexa-decanoyl-ACP[acyl-carrier-protein] transferase, EC 2.3.1.180
   14-methyl-hexa-decanoyl-ACP + CoA ⇌ acyl carrier protein + fa12coa,Anteiso-C17:0 CoA Anteisoheptadecanoyl-CoA  (cytosol)

2. 2-methylbutanoyl-CoA[acyl-carrier-protein] transferase, EC 2.3.1.180
   2-methylbutanoyl-CoA(4-) + acyl carrier protein ⇌ 2-methylbutanoyl-ACP,2-methylbutyryl-ACP + CoA  (cytosol)

3. 15-methyl-hexa-decanoyl-ACP[acyl-carrier-protein] transferase, EC 2.3.1.180
   15-methyl-hexa-decanoyl-ACP + CoA ⇌ acyl carrier protein + fa11coa, Iso-C17:0 CoA Isoheptadecanoyl-CoA  (cytosol)

4. 3-methylbutanoyl-CoA[acyl-carrier-protein] transferase, EC 2.3.1.180
   acyl carrier protein + Isovaleryl-CoA ⇌ 3-methylbutanoyl-ACP,isovaleryl-ACP + CoA  (cytosol)

5. isoheptadecanoyl-1-acylglycerol-3-phosphate O-acyltransferase, EC 2.3.1.51
   1-isoheptadecanoyl-sn-glycerol 3-phosphate (15-methyl-hexadecanoyl, iso-C17) + fa11coa, Iso-C17:0 CoA Isoheptadecanoyl-CoA → CoA + 1,2-diisoheptadecanoyl-sn-glycerol 3-phosphate (15-methyl-hexadecanoyl, iso-C17)  (cytosol)

6. isoheptadecanoyl-phosphatidate cytidylyltransferase, EC 2.7.7.41
   CTP + H+ + 1,2-diisoheptadecanoyl-sn-glycerol 3-phosphate (15-methyl-hexadecanoyl, iso-C17) → CDP-1,2-diisoheptadecanoylglycerol (15-methyl-hexadecanoyl, iso-C17) + Diphosphate  (cytosol)
   Genes: HMPREF9248_RS02770

7. isoheptadecanoyl-CDPdiacylglycerolsn-glycerol-3-phosphate 3-phosphatidyltransferase, EC 2.7.8.5
   CDP-1,2-diisoheptadecanoylglycerol (15-methyl-hexadecanoyl, iso-C17) + Glycerol 3-phosphate → CMP + H+ + Phosphatidylglycerophosphate (15-methyl-hexadecanoyl, iso-C17)  (cytosol)
   Genes: HMPREF9248_RS05030 or HMPREF9248_RS04910

8. isoheptadecanoyl-Phosphatidylglycerophosphate phosphohydrolase, EC 3.1.3.27
   H2O + Phosphatidylglycerophosphate (15-methyl-hexadecanoyl, iso-C17) → Phosphatidylglycerol (15-methyl-hexadecanoyl, iso-C17) + phosphate  (cytosol)

9. isoheptadecanoyl-cardiolipin synthase, EC 2.7.8.-
   2 Phosphatidylglycerol (15-methyl-hexadecanoyl, iso-C17) ⇌ cardiolipin (15-methyl-hexadecanoyl, iso-C17) + Glycerol  (cytosol)

10. stearoyl-cardiolipin synthase, EC 2.7.8.-
   2 Phosphatidylglycerol (dioctadecanoyl, n-C18:0) ⇌ cardiolipin (tetraoctadecanoyl, n-C18:0) + Glycerol  (cytosol)

11. anteisoheptadecanoyl-cardiolipin synthase, EC 2.7.8.-
   2 Phosphatidylglycerol (14-methyl-hexadecanoyl, anteiso-C17) ⇌ cardiolipin (14-methyl-hexadecanoyl, anteiso-C17) + Glycerol  (cytosol)

12. isoheptadecanoyl-CDPdiacylglycerol-serine O-phosphatidyltransferase, EC 2.7.8.8
   CDP-1,2-diisoheptadecanoylglycerol (15-methyl-hexadecanoyl, iso-C17) + L-serine → CMP + H+ + Phosphatidylserine (15-methyl-hexadecanoyl, iso-C17)  (cytosol)

13. isoheptadecanoyl-phosphatidylserine decarboxylase, EC 4.1.1.65
   H+ + Phosphatidylserine (15-methyl-hexadecanoyl, iso-C17) → CO2 + Phosphatidylethanolamine (15-methyl-hexadecanoyl, iso-C17)  (cytosol)

14. isoheptadecanoyl-glycerol-3-phosphate O-acyltransferase, EC 2.3.1.15
   Glycerol 3-phosphate + fa11coa, Iso-C17:0 CoA Isoheptadecanoyl-CoA → 1-isoheptadecanoyl-sn-glycerol 3-phosphate (15-methyl-hexadecanoyl, iso-C17) + CoA  (cytosol)
   Genes: HMPREF9248_RS05285 and HMPREF9248_RS00245

15. anteisoheptadecanoyl-1-acylglycerol-3-phosphate O-acyltransferase, EC 2.3.1.51
   1-anteisoheptadecanoyl-sn-glycerol 3-phosphate (14-methyl-hexadecanoyl, anteiso-C17) + fa12coa,Anteiso-C17:0 CoA Anteisoheptadecanoyl-CoA → CoA + 1,2-dianteisoheptadecanoyl-sn-glycerol 3-phosphate (14-methyl-hexadecanoyl, anteiso-C17)  (cytosol)

16. anteisoheptadecanoyl-phosphatidate cytidylyltransferase, EC 2.7.7.41
   CTP + H+ + 1,2-dianteisoheptadecanoyl-sn-glycerol 3-phosphate (14-methyl-hexadecanoyl, anteiso-C17) → CDP-1,2-dianteisoheptadecanoylglycerol (14-methyl-hexadecanoyl, anteiso-C17) + Diphosphate  (cytosol)
   Genes: HMPREF9248_RS02770

17. anteisoheptadecanoyl-CDPdiacylglycerolsn-glycerol-3-phosphate 3-phosphatidyltransferase, EC 2.7.8.5
   CDP-1,2-dianteisoheptadecanoylglycerol (14-methyl-hexadecanoyl, anteiso-C17) + Glycerol 3-phosphate → CMP + H+ + Phosphatidylglycerophosphate (14-methyl-hexadecanoyl, anteiso-C17)  (cytosol)
   Genes: HMPREF9248_RS04910 or HMPREF9248_RS05030

18. anteisoheptadecanoyl-Phosphatidylglycerophosphate phosphohydrolase, EC 3.1.3.27
   H2O + Phosphatidylglycerophosphate (14-methyl-hexadecanoyl, anteiso-C17) → Phosphatidylglycerol (14-methyl-hexadecanoyl, anteiso-C17) + phosphate  (cytosol)

19. anteisoheptadecanoyl-CDPdiacylglycerol-serine O-phosphatidyltransferase, EC 2.7.8.8
   CDP-1,2-dianteisoheptadecanoylglycerol (14-methyl-hexadecanoyl, anteiso-C17) + L-serine → CMP + H+ + Phosphatidylserine (14-methyl-hexadecanoyl, anteiso-C17)  (cytosol)

20. anteisoheptadecanoyl-phosphatidylserine decarboxylase, EC 4.1.1.65
   H+ + Phosphatidylserine (14-methyl-hexadecanoyl, anteiso-C17) → CO2 + Phosphatidylethanolamine (14-methyl-hexadecanoyl, anteiso-C17)  (cytosol)

21. anteisoheptadecanoyl-glycerol-3-phosphate O-acyltransferase, EC 2.3.1.15
   fa12coa,Anteiso-C17:0 CoA Anteisoheptadecanoyl-CoA + Glycerol 3-phosphate → 1-anteisoheptadecanoyl-sn-glycerol 3-phosphate (14-methyl-hexadecanoyl, anteiso-C17) + CoA  (cytosol)
   Genes: HMPREF9248_RS00245 and HMPREF9248_RS05285

22. diacylglycerol kinase (n-C12:0), EC 2.7.1.107
   1,2-Diacyl-sn-glycerol (didodecanoyl, n-C12:0) + ATP → ADP + H+ + 1,2-didodecanoyl-sn-glycerol 3-phosphate  (cytosol)
   Genes: HMPREF9248_RS00065

23. CDP-diacylglycerol synthetase (n-C12:0), EC 2.7.7.41
   CTP + H+ + 1,2-didodecanoyl-sn-glycerol 3-phosphate → CDP-1,2-didodecanoylglycerol + Diphosphate  (cytosol)
   Genes: HMPREF9248_RS02770

24. Phosphatidylglycerol synthase (n-C12:0), EC 2.7.8.5
   CDP-1,2-didodecanoylglycerol + Glycerol 3-phosphate → CMP + H+ + Phosphatidylglycerophosphate (didodecanoyl, n-C12:0)  (cytosol)
   Genes: HMPREF9248_RS05030 or HMPREF9248_RS04910

25. diacylglycerol kinase (n-C14:0), EC 2.7.1.107
   1,2-Diacyl-sn-glycerol (ditetradecanoyl, n-C14:0) + ATP → ADP + H+ + 1,2-ditetradecanoyl-sn-glycerol 3-phosphate  (cytosol)
   Genes: HMPREF9248_RS00065

26. CDP-diacylglycerol synthetase (n-C14:0), EC 2.7.7.41
   CTP + H+ + 1,2-ditetradecanoyl-sn-glycerol 3-phosphate → CDP-1,2-ditetradecanoylglycerol + Diphosphate  (cytosol)
   Genes: HMPREF9248_RS02770

27. Phosphatidylglycerol synthase (n-C14:0), EC 2.7.8.5
   CDP-1,2-ditetradecanoylglycerol + Glycerol 3-phosphate → CMP + H+ + Phosphatidylglycerophosphate (ditetradecanoyl, n-C14:0)  (cytosol)
   Genes: HMPREF9248_RS05030 or HMPREF9248_RS04910

28. diacylglycerol kinase (n-C14:1), EC 2.7.1.107
   1,2-Diacyl-sn-glycerol (ditetradec-7-enoyl, n-C14:1) + ATP → ADP + H+ + 1,2-ditetradec-7-enoyl-sn-glycerol 3-phosphate  (cytosol)
   Genes: HMPREF9248_RS00065

29. CDP-diacylglycerol synthetase (n-C14:1), EC 2.7.7.41
   CTP + H+ + 1,2-ditetradec-7-enoyl-sn-glycerol 3-phosphate → CDP-1,2-ditetradec-7-enoylglycerol + Diphosphate  (cytosol)
   Genes: HMPREF9248_RS02770

30. Phosphatidylglycerol synthase (n-C14:1), EC 2.7.8.5
   CDP-1,2-ditetradec-7-enoylglycerol + Glycerol 3-phosphate → CMP + H+ + Phosphatidylglycerophosphate (ditetradec-7-enoyl, n-C14:1)  (cytosol)
   Genes: HMPREF9248_RS05030 or HMPREF9248_RS04910

31. diacylglycerol kinase (n-C16:0), EC 2.7.1.107
   1,2-Diacyl-sn-glycerol (dihexadecanoyl, n-C16:0) + ATP → ADP + H+ + 1,2-dihexadecanoyl-sn-glycerol 3-phosphate  (cytosol)
   Genes: HMPREF9248_RS00065

32. CDP-diacylglycerol synthetase (n-C16:0), EC 2.7.7.41
   CTP + H+ + 1,2-dihexadecanoyl-sn-glycerol 3-phosphate → CDP-1,2-dihexadecanoylglycerol + Diphosphate  (cytosol)
   Genes: HMPREF9248_RS02770

33. Phosphatidylglycerol synthase (n-C16:0), EC 2.7.8.5
   CDP-1,2-dihexadecanoylglycerol + Glycerol 3-phosphate → CMP + H+ + Phosphatidylglycerophosphate (dihexadecanoyl, n-C16:0)  (cytosol)
   Genes: HMPREF9248_RS04910 or HMPREF9248_RS05030

34. diacylglycerol kinase (n-C16:1), EC 2.7.1.107
   1,2-Diacyl-sn-glycerol (dihexadec-9-enoyl, n-C16:1) + ATP → ADP + H+ + 1,2-dihexadec-9-enoyl-sn-glycerol 3-phosphate  (cytosol)
   Genes: HMPREF9248_RS00065

35. CDP-diacylglycerol synthetase (n-C16:1), EC 2.7.7.41
   CTP + H+ + 1,2-dihexadec-9-enoyl-sn-glycerol 3-phosphate → CDP-1,2-dihexadec-9-enoylglycerol + Diphosphate  (cytosol)
   Genes: HMPREF9248_RS02770

36. Phosphatidylglycerol synthase (n-C16:1), EC 2.7.8.5
   CDP-1,2-dihexadec-9-enoylglycerol + Glycerol 3-phosphate → CMP + H+ + Phosphatidylglycerophosphate (dihexadec-9-enoyl, n-C16:1)  (cytosol)
   Genes: HMPREF9248_RS04910 or HMPREF9248_RS05030

37. diacylglycerol kinase (n-C18:0), EC 2.7.1.107
   1,2-Diacyl-sn-glycerol (dioctadecanoyl, n-C18:0) + ATP → ADP + H+ + 1,2-dioctadecanoyl-sn-glycerol 3-phosphate  (cytosol)
   Genes: HMPREF9248_RS00065

38. CDP-diacylglycerol synthetase (n-C18:0), EC 2.7.7.41
   CTP + H+ + 1,2-dioctadecanoyl-sn-glycerol 3-phosphate → CDP-1,2-dioctadecanoylglycerol + Diphosphate  (cytosol)
   Genes: HMPREF9248_RS02770

39. Phosphatidylglycerol synthase (n-C18:0), EC 2.7.8.5
   CDP-1,2-dioctadecanoylglycerol + Glycerol 3-phosphate → CMP + H+ + Phosphatidylglycerophosphate (dioctadecanoyl, n-C18:0)  (cytosol)
   Genes: HMPREF9248_RS04910 or HMPREF9248_RS05030

40. phosphatidylglycerol phosphate phosphatase (n-C18:0), EC 3.1.3.27
   H2O + Phosphatidylglycerophosphate (dioctadecanoyl, n-C18:0) → Phosphatidylglycerol (dioctadecanoyl, n-C18:0) + phosphate  (cytosol)

41. Phosphatidylserine syntase (n-C18:0), EC 2.7.8.8
   CDP-1,2-dioctadecanoylglycerol + L-serine → CMP + H+ + phosphatidylserine (dioctadecanoyl, n-C18:0)  (cytosol)

42. Phosphatidylserine decarboxylase (n-C18:0), EC 4.1.1.65
   H+ + phosphatidylserine (dioctadecanoyl, n-C18:0) → CO2 + phosphatidylethanolamine (dioctadecanoyl, n-C18:0)  (cytosol)

43. diacylglycerol kinase (n-C18:1), EC 2.7.1.107
   1,2-Diacyl-sn-glycerol (dioctadec-11-enoyl, n-C18:1) + ATP → ADP + H+ + 1,2-dioctadec-11-enoyl-sn-glycerol 3-phosphate  (cytosol)
   Genes: HMPREF9248_RS00065

44. CDP-diacylglycerol synthetase (n-C18:1), EC 2.7.7.41
   CTP + H+ + 1,2-dioctadec-11-enoyl-sn-glycerol 3-phosphate → CDP-1,2-dioctadec-11-enoylglycerol + Diphosphate  (cytosol)
   Genes: HMPREF9248_RS02770

45. Phosphatidylglycerol synthase (n-C18:1), EC 2.7.8.5
   CDP-1,2-dioctadec-11-enoylglycerol + Glycerol 3-phosphate → CMP + H+ + Phosphatidylglycerophosphate (dioctadec-11-enoyl, n-C18:1)  (cytosol)
   Genes: HMPREF9248_RS04910 or HMPREF9248_RS05030

46. glycerol-3-phosphate acyltransferase (C12:0), EC 2.3.1.15
   Dodecanoyl-ACP (n-C12:0ACP) + Glycerol 3-phosphate → 1-acyl-sn-glycerol 3-phosphate(2-) + acyl carrier protein  (cytosol)
   Genes: HMPREF9248_RS05285 and HMPREF9248_RS00245

47. glycerol-3-phosphate acyltransferase (C14:0), EC 2.3.1.15
   Glycerol 3-phosphate + Myristoyl-ACP (n-C14:0ACP) → 1-tetradecanoyl-sn-glycerol 3-phosphate + acyl carrier protein  (cytosol)
   Genes: HMPREF9248_RS05285 and HMPREF9248_RS00245

48. glycerol-3-phosphate acyltransferase (C14:1), EC 2.3.1.15
   Glycerol 3-phosphate + cis-tetradec-7-enoyl-[acyl-carrier protein] (n-C14:1) → 1-tetradec-7-enoyl-sn-glycerol 3-phosphate + acyl carrier protein  (cytosol)
   Genes: HMPREF9248_RS05285 and HMPREF9248_RS00245

49. glycerol-3-phosphate acyltransferase (C16:0), EC 2.3.1.15
   Glycerol 3-phosphate + Palmitoyl-ACP (n-C16:0ACP) → 1-hexadecanoyl-sn-glycerol 3-phosphate + acyl carrier protein  (cytosol)
   Genes: HMPREF9248_RS00245 and HMPREF9248_RS05285

50. glycerol-3-phosphate acyltransferase (C16:1), EC 2.3.1.15
   Glycerol 3-phosphate + cis-hexadec-9-enoyl-[acyl-carrier protein] (n-C16:1) → 1-hexadec-9-enoyl-sn-glycerol 3-phosphate + acyl carrier protein  (cytosol)
   Genes: HMPREF9248_RS05285 and HMPREF9248_RS00245

51. glycerol-3-phosphate acyltransferase (C18:0), EC 2.3.1.15
   Glycerol 3-phosphate + Octadecanoyl-ACP (n-C18:0ACP) → 1-octadecanoyl-sn-glycerol 3-phosphate + acyl carrier protein  (cytosol)
   Genes: HMPREF9248_RS05285 and HMPREF9248_RS00245

52. stearoyl-1-acylglycerol-3-phosphate O-acyltransferase, EC 2.3.1.51
   1-octadecanoyl-sn-glycerol 3-phosphate + Stearoyl-CoA (n-C18:0CoA) → CoA + 1,2-dioctadecanoyl-sn-glycerol 3-phosphate  (cytosol)

53. glycerol-3-phosphate acyltransferase (C18:1), EC 2.3.1.15
   Glycerol 3-phosphate + cis-octadec-11-enoyl-[acyl-carrier protein] (n-C18:1) → 1-octadec-11-enoyl-sn-glycerol 3-phosphate + acyl carrier protein  (cytosol)
   Genes: HMPREF9248_RS00245 and HMPREF9248_RS05285

54. anteisopentadecanoyl-glycerol-3-phosphate O-acyltransferase, EC 2.3.1.15
   fa4coa,Anteiso-C15:0 CoA Anteisopentadecanoyl-CoA + Glycerol 3-phosphate + H+ → 1-anteisopentadecanoyl-sn-glycerol 3-phosphate (12-methyl-tetradecanoyl, anteiso-C15) + CoA  (cytosol)
   Genes: HMPREF9248_RS05285 and HMPREF9248_RS00245

55. isotetradecanoyl-glycerol-3-phosphate O-acyltransferase, EC 2.3.1.15
   Glycerol 3-phosphate + H+ + fa1coa,Iso-C14:0 CoA Isotetradecanoyl-CoA → 1-isotetradecanoyl-sn-glycerol 3-phosphate (12-methyl-tridecanoyl, iso-C14) + CoA  (cytosol)
   Genes: HMPREF9248_RS05285 and HMPREF9248_RS00245

56. isopentadecanoyl-glycerol-3-phosphate O-acyltransferase, EC 2.3.1.15
   Glycerol 3-phosphate + H+ + fa3coa,Iso-C15:0 CoA Isopentadecanoyl-CoA → 1-isopentadecanoyl-sn-glycerol 3-phosphate (13-methyl-tetradecanoyl, iso-C15) + CoA  (cytosol)
   Genes: HMPREF9248_RS05285 and HMPREF9248_RS00245

57. isohexadecanoyl-glycerol-3-phosphate O-acyltransferase, EC 2.3.1.15
   Glycerol 3-phosphate + H+ + fa6coa,Iso-C16:0 CoA Isohexadecanoyl-CoA → 1-isohexadecanoyl-sn-glycerol 3-phosphate (14-methyl-pentadecanoyl, iso-C16) + CoA  (cytosol)
   Genes: HMPREF9248_RS00245 and HMPREF9248_RS05285

58. glycerol-3-phosphate cytidylyltransferase, EC 2.7.7.39
   CTP + Glycerol 3-phosphate + H+ → CDPglycerol + Diphosphate  (cytosol)

59. Glycerol-3-Phosphate Dehydrogenase (NAD), EC 1.1.1.94
   Glycerol 3-phosphate + NAD+ ⇌ Dihydroxyacetone phosphate + H+ + NADH  (cytosol)
   Genes: HMPREF9248_RS00240

60. glycerol-3-phosphate dehydrogenase (NADP), EC 1.1.1.94
   Glycerol 3-phosphate + NADP+ → Dihydroxyacetone phosphate + H+ + NADPH  (cytosol)
   Genes: HMPREF9248_RS00240

61. anteisoheptadecanoyl-Diacylglycerol kinase, EC 2.7.1.107
   1,2-Dianteisoheptadecanoyl-sn-glycerol + ATP → ADP + H+ + 1,2-dianteisoheptadecanoyl-sn-glycerol 3-phosphate (14-methyl-hexadecanoyl, anteiso-C17)  (cytosol)
   Genes: HMPREF9248_RS00065

62. anteisopentadecanoyl-Diacylglycerol kinase, EC 2.7.1.107
   1,2-Dianteisopentadecanoyl-sn-glycerol + ATP → ADP + H+ + 1,2-dianteisopentadecanoyl-sn-glycerol 3-phosphate (12-methyl-tetradecanoyl, anteiso-C15)  (cytosol)
   Genes: HMPREF9248_RS00065

63. anteisopentadecanoyl-phosphatidate cytidylyltransferase, EC 2.7.7.41
   CTP + H+ + 1,2-dianteisopentadecanoyl-sn-glycerol 3-phosphate (12-methyl-tetradecanoyl, anteiso-C15) → CDP-1,2-dianteisopentadecanoylglycerol (12-methyl-tetradecanoyl, anteiso-C15) + Diphosphate  (cytosol)
   Genes: HMPREF9248_RS02770

64. anteisopentadecanoyl-CDPdiacylglycerolsn-glycerol-3-phosphate 3-phosphatidyltransferase, EC 2.7.8.5
   CDP-1,2-dianteisopentadecanoylglycerol (12-methyl-tetradecanoyl, anteiso-C15) + Glycerol 3-phosphate → CMP + H+ + Phosphatidylglycerophosphate (12-methyl-tetradecanoyl, anteiso-C15)  (cytosol)
   Genes: HMPREF9248_RS05030 or HMPREF9248_RS04910

65. isoheptadecanoyl-Diacylglycerol kinase, EC 2.7.1.107
   1,2-Diisoheptadecanoyl-sn-glycerol + ATP → ADP + H+ + 1,2-diisoheptadecanoyl-sn-glycerol 3-phosphate (15-methyl-hexadecanoyl, iso-C17)  (cytosol)
   Genes: HMPREF9248_RS00065

66. isohexadecanoyl-Diacylglycerol kinase, EC 2.7.1.107
   1,2-Diisohexadecanoyl-sn-glycerol + ATP → ADP + H+ + 1,2-diisohexadecanoyl-sn-glycerol 3-phosphate (14-methyl-pentadecanoyl, iso-C16)  (cytosol)
   Genes: HMPREF9248_RS00065

67. isohexadecanoyl-phosphatidate cytidylyltransferase, EC 2.7.7.41
   CTP + H+ + 1,2-diisohexadecanoyl-sn-glycerol 3-phosphate (14-methyl-pentadecanoyl, iso-C16) → CDP-1,2-diisohexadecanoylglycerol (14-methyl-pentadecanoyl, iso-C16) + Diphosphate  (cytosol)
   Genes: HMPREF9248_RS02770

68. isohexadecanoyl-CDPdiacylglycerolsn-glycerol-3-phosphate 3-phosphatidyltransferase, EC 2.7.8.5
   CDP-1,2-diisohexadecanoylglycerol (14-methyl-pentadecanoyl, iso-C16) + Glycerol 3-phosphate → CMP + H+ + Phosphatidylglycerophosphate (14-methylpentadecanoyl, iso-C16)  (cytosol)
   Genes: HMPREF9248_RS05030 or HMPREF9248_RS04910

69. isopentadecanoyl-Diacylglycerol kinase, EC 2.7.1.107
   1,2-Diisopentadecanoyl-sn-glycerol + ATP → ADP + H+ + 1,2-diisopentadecanoyl-sn-glycerol 3-phosphate (13-methyl-tetradecanoyl, iso-C15)  (cytosol)
   Genes: HMPREF9248_RS00065

70. isopentadecanoyl-phosphatidate cytidylyltransferase, EC 2.7.7.41
   CTP + H+ + 1,2-diisopentadecanoyl-sn-glycerol 3-phosphate (13-methyl-tetradecanoyl, iso-C15) → CDP-1,2-diisopentadecanoylglycerol (13-methyl-tetradecanoyl, iso-C15) + Diphosphate  (cytosol)
   Genes: HMPREF9248_RS02770

71. isopentadecanoyl-CDPdiacylglycerolsn-glycerol-3-phosphate 3-phosphatidyltransferase, EC 2.7.8.5
   CDP-1,2-diisopentadecanoylglycerol (13-methyl-tetradecanoyl, iso-C15) + Glycerol 3-phosphate → CMP + H+ + Phosphatidylglycerophosphate (13-methyltetradecanoyl, iso-C15)  (cytosol)
   Genes: HMPREF9248_RS05030 or HMPREF9248_RS04910

72. isotetradecanoyl-Diacylglycerol kinase, EC 2.7.1.107
   1,2-Diisotetradecanoyl-sn-glycerol + ATP → ADP + H+ + 1,2-diisotetradecanoyl-sn-glycerol 3-phosphate (12-methyl-tridecanoyl, iso-C14)  (cytosol)
   Genes: HMPREF9248_RS00065

73. isotetradecanoyl-phosphatidate cytidylyltransferase, EC 2.7.7.41
   CTP + H+ + 1,2-diisotetradecanoyl-sn-glycerol 3-phosphate (12-methyl-tridecanoyl, iso-C14) → CDP-1,2-diisotetradecanoylglycerol (12-methyl-tridecanoyl, iso-C14) + Diphosphate  (cytosol)
   Genes: HMPREF9248_RS02770

74. isotetradecanoyl-CDPdiacylglycerolsn-glycerol-3-phosphate 3-phosphatidyltransferase, EC 2.7.8.5
   CDP-1,2-diisotetradecanoylglycerol (12-methyl-tridecanoyl, iso-C14) + Glycerol 3-phosphate → CMP + H+ + Phosphatidylglycerophosphate (12-methyltridecanoyl, iso-C14)  (cytosol)
   Genes: HMPREF9248_RS05030 or HMPREF9248_RS04910

75. Malonyl-ACP synthase
   Acetoacetyl-ACP + CO2 + CoA → Acetyl-CoA + H+ + Malonyl-[acyl-carrier protein]  (cytosol)

Subsystem: Glycerophospholipid metabolism